Arginine and proline metabolism - Lactobacillus intestinalis
KEGG pathway liq00330
Organism: Lactobacillus intestinalis (Prokaryotes > Bacteria > Bacilli > Lactobacillus)
Derived from the reference map by orthology, which does not show that the pathway is active here.
Class: Metabolism > Amino acid metabolism

[Polyamine biosynthesis, arginine => ornithine => putrescine (module M00134, complete in this genome)]
(1) L-Arginine => L-Ornithine. L-Arginine + H2O <=> L-Ornithine + Urea (R00551, EC 3.5.3.1). Catalysed by arginase: KBW87_08835.
(2) L-Ornithine => Putrescine. L-Ornithine <=> Putrescine + CO2 (R00670, EC 4.1.1.17). Catalysed by ornithine decarboxylase: KBW87_07945.

[Further reactions]
- Putrescine => N-Acetylputrescine. Acetyl-CoA + Putrescine <=> CoA + N-Acetylputrescine (R01154, EC 2.3.1.57). Catalysed by diamine N-acetyltransferase: KBW87_09130.
- Peptide => L-Proline. Peptide + H2O <=> L-Proline + Peptide (R00135, EC 3.4.11.5). Catalysed by proline iminopeptidase: KBW87_00410, KBW87_06815.

[Modules complete in this genome]
- Polyamine biosynthesis, arginine => ornithine => putrescine (M00134)
